External stimuli response > toxic compounds
Zea mays, MapMan bin assignment (MapMan store resource 537)

Identifier: 26.7
Parent bin: External stimuli response
Child terms with annotated genes: External stimuli response > toxic compounds > heavy metal (7); External stimuli response > toxic compounds > arsenic (9)

External stimuli response > toxic compounds > heavy metal (7):
- LOC100283295 (metallothionein-like protein type 2)
- LOC542432 (metallothionein 1)
- LOC100284159 (metallothionein-like protein 1)
- LOC103634827 (metallothionein-like protein 2A)
- LOC100282059 (uncharacterized LOC100282059)
- LOC103649798 (metallothionein-like protein 2A)
- LOC542475 (metallothionein 2)

External stimuli response > toxic compounds > arsenic (9):
LOC100277184, LOC100282090, LOC100282747, LOC100286331, LOC100382428, LOC100383917, LOC103645927, LOC542388, Zm00001d030274
